Fatty acid biosynthesis in Naja naja (part 1 of 2)

Class: Lipid metabolism. Proteins placed by automatic annotation (unreviewed entries).

Member: 3-hydroxyacyl-[acyl-carrier-protein] dehydratase (EC 4.2.1.59); 3-oxoacyl-[acyl-carrier-protein] reductase (EC 1.1.1.100); beta-ketoacyl-[acyl-carrier-protein] synthase I (EC 2.3.1.41); [acyl-carrier-protein] S-malonyltransferase (EC 2.3.1.39); enoyl-[acyl-carrier-protein] reductase (NADPH, Re-specific) (EC 1.3.1.39); enoyl-[acyl-carrier-protein] reductase (EC 1.3.1.104); [acyl-carrier-protein] S-acetyltransferase (EC 2.3.1.38); oleoyl-[acyl-carrier-protein] hydrolase (EC 3.1.2.14). Genes: FASN (A0A8C6XMZ2)
  a (3R)-hydroxyacyl-[ACP] = a (2E)-enoyl-[ACP] + H2O [RHEA:13097]
  (3R)-hydroxydecanoyl-[ACP] = (2E)-decenoyl-[ACP] + H2O [RHEA:41860]
  a (3R)-hydroxyacyl-[ACP] + NADP(+) = a 3-oxoacyl-[ACP] + NADPH + H(+) [RHEA:17397]
  a fatty acyl-[ACP] + malonyl-[ACP] + H(+) = a 3-oxoacyl-[ACP] + holo-[ACP] + CO2 [RHEA:22836]
  holo-[ACP] + malonyl-CoA = malonyl-[ACP] + CoA [RHEA:41792]
  hexanoyl-[ACP] + malonyl-[ACP] + H(+) = 3-oxooctanoyl-[ACP] + holo-[ACP] + CO2 [RHEA:41836]
  tetradecanoyl-[ACP] + malonyl-[ACP] + H(+) = 3-oxohexadecanoyl-[ACP] + holo-[ACP] + CO2 [RHEA:41900]
  octanoyl-[ACP] + malonyl-[ACP] + H(+) = 3-oxodecanoyl-[ACP] + holo-[ACP] + CO2 [RHEA:41852]
  decanoyl-[ACP] + malonyl-[ACP] + H(+) = 3-oxododecanoyl-[ACP] + holo-[ACP] + CO2 [RHEA:41868]
  dodecanoyl-[ACP] + malonyl-[ACP] + H(+) = 3-oxotetradecanoyl-[ACP] + holo-[ACP] + CO2 [RHEA:41884]
  butanoyl-[ACP] + malonyl-[ACP] + H(+) = 3-oxohexanoyl-[ACP] + holo-[ACP] + CO2 [RHEA:41820]
  a 2,3-saturated acyl-[ACP] + NADP(+) = a (2E)-enoyl-[ACP] + NADPH + H(+) [RHEA:22564]
  (3R)-hydroxyhexadecanoyl-[ACP] = (2E)-hexadecenoyl-[ACP] + H2O [RHEA:41908]
  3-oxooctanoyl-[ACP] + NADPH + H(+) = (3R)-hydroxyoctanoyl-[ACP] + NADP(+) [RHEA:41840]
  (3R)-hydroxytetradecanoyl-[ACP] = (2E)-tetradecenoyl-[ACP] + H2O [RHEA:41892]
  (3R)-hydroxyhexanoyl-[ACP] = (2E)-hexenoyl-[ACP] + H2O [RHEA:41828]
  3-oxodecanoyl-[ACP] + NADPH + H(+) = (3R)-hydroxydecanoyl-[ACP] + NADP(+) [RHEA:41856]
  (3R)-hydroxybutanoyl-[ACP] = (2E)-butenoyl-[ACP] + H2O [RHEA:41808]
  3-oxohexanoyl-[ACP] + NADPH + H(+) = (3R)-hydroxyhexanoyl-[ACP] + NADP(+) [RHEA:41824]
  hexadecanoyl-[ACP] + malonyl-[ACP] + H(+) = 3-oxooctadecanoyl-[ACP] + holo-[ACP] + CO2 [RHEA:41916]
  (2E)-butenoyl-[ACP] + NADPH + H(+) = butanoyl-[ACP] + NADP(+) [RHEA:41812]
  (3R)-hydroxyoctanoyl-[ACP] = (2E)-octenoyl-[ACP] + H2O [RHEA:41844]
  (3R)-hydroxydodecanoyl-[ACP] = (2E)-dodecenoyl-[ACP] + H2O [RHEA:41876]
  3-oxobutanoyl-[ACP] + NADPH + H(+) = (3R)-hydroxybutanoyl-[ACP] + NADP(+) [RHEA:41804]
  3-oxohexadecanoyl-[ACP] + NADPH + H(+) = (3R)-hydroxyhexadecanoyl-[ACP] + NADP(+) [RHEA:41904]
  (2E)-hexenoyl-[ACP] + NADPH + H(+) = hexanoyl-[ACP] + NADP(+) [RHEA:41832]
  (2E)-hexadecenoyl-[ACP] + NADPH + H(+) = hexadecanoyl-[ACP] + NADP(+) [RHEA:41912]
  holo-[ACP] + acetyl-CoA = acetyl-[ACP] + CoA [RHEA:41788]
  hexadecanoyl-[ACP] + H2O = hexadecanoate + holo-[ACP] + H(+) [RHEA:41932]
  3-oxooctadecanoyl-[ACP] + NADPH + H(+) = (3R)-hydroxyoctadecanoyl-[ACP] + NADP(+) [RHEA:41920]
  tetradecanoyl-[ACP] + H2O = tetradecanoate + holo-[ACP] + H(+) [RHEA:30123]
  acetyl-[ACP] + malonyl-[ACP] + H(+) = 3-oxobutanoyl-[ACP] + holo-[ACP] + CO2 [RHEA:41800]
  3-oxotetradecanoyl-[ACP] + NADPH + H(+) = (3R)-hydroxytetradecanoyl-[ACP] + NADP(+) [RHEA:41888]
  (2E)-octenoyl-[ACP] + NADPH + H(+) = octanoyl-[ACP] + NADP(+) [RHEA:41848]
  (3R)-hydroxyoctadecanoyl-[ACP] = (2E)-octadecenoyl-[ACP] + H2O [RHEA:41924]
  (2E)-octadecenoyl-[ACP] + NADPH + H(+) = octadecanoyl-[ACP] + NADP(+) [RHEA:41928]
  (2E)-decenoyl-[ACP] + NADPH + H(+) = decanoyl-[ACP] + NADP(+) [RHEA:41864]
  (2E)-dodecenoyl-[ACP] + NADPH + H(+) = dodecanoyl-[ACP] + NADP(+) [RHEA:41880]
  (2E)-tetradecenoyl-[ACP] + NADPH + H(+) = tetradecanoyl-[ACP] + NADP(+) [RHEA:41896]
  3-oxododecanoyl-[ACP] + NADPH + H(+) = (3R)-hydroxydodecanoyl-[ACP] + NADP(+) [RHEA:41872]
Member: 3-hydroxyacyl-[acyl-carrier-protein] dehydratase (EC 4.2.1.59); 3-oxoacyl-[acyl-carrier-protein] reductase (EC 1.1.1.100); beta-ketoacyl-[acyl-carrier-protein] synthase I (EC 2.3.1.41); [acyl-carrier-protein] S-malonyltransferase (EC 2.3.1.39); enoyl-[acyl-carrier-protein] reductase (NADPH, Re-specific) (EC 1.3.1.39); enoyl-[acyl-carrier-protein] reductase (EC 1.3.1.104); oleoyl-[acyl-carrier-protein] hydrolase (EC 3.1.2.14); [acyl-carrier-protein] S-acetyltransferase (EC 2.3.1.38). Genes: FASN (A0A8C6XPJ6)
  a (3R)-hydroxyacyl-[ACP] = a (2E)-enoyl-[ACP] + H2O [RHEA:13097]
  (3R)-hydroxydecanoyl-[ACP] = (2E)-decenoyl-[ACP] + H2O [RHEA:41860]
  a (3R)-hydroxyacyl-[ACP] + NADP(+) = a 3-oxoacyl-[ACP] + NADPH + H(+) [RHEA:17397]
  a fatty acyl-[ACP] + malonyl-[ACP] + H(+) = a 3-oxoacyl-[ACP] + holo-[ACP] + CO2 [RHEA:22836]
  holo-[ACP] + malonyl-CoA = malonyl-[ACP] + CoA [RHEA:41792]
  octanoyl-[ACP] + malonyl-[ACP] + H(+) = 3-oxodecanoyl-[ACP] + holo-[ACP] + CO2 [RHEA:41852]
  dodecanoyl-[ACP] + malonyl-[ACP] + H(+) = 3-oxotetradecanoyl-[ACP] + holo-[ACP] + CO2 [RHEA:41884]
  decanoyl-[ACP] + malonyl-[ACP] + H(+) = 3-oxododecanoyl-[ACP] + holo-[ACP] + CO2 [RHEA:41868]
  hexanoyl-[ACP] + malonyl-[ACP] + H(+) = 3-oxooctanoyl-[ACP] + holo-[ACP] + CO2 [RHEA:41836]
  tetradecanoyl-[ACP] + malonyl-[ACP] + H(+) = 3-oxohexadecanoyl-[ACP] + holo-[ACP] + CO2 [RHEA:41900]
  butanoyl-[ACP] + malonyl-[ACP] + H(+) = 3-oxohexanoyl-[ACP] + holo-[ACP] + CO2 [RHEA:41820]
  a 2,3-saturated acyl-[ACP] + NADP(+) = a (2E)-enoyl-[ACP] + NADPH + H(+) [RHEA:22564]
  (3R)-hydroxyhexadecanoyl-[ACP] = (2E)-hexadecenoyl-[ACP] + H2O [RHEA:41908]
  3-oxobutanoyl-[ACP] + NADPH + H(+) = (3R)-hydroxybutanoyl-[ACP] + NADP(+) [RHEA:41804]
  3-oxohexadecanoyl-[ACP] + NADPH + H(+) = (3R)-hydroxyhexadecanoyl-[ACP] + NADP(+) [RHEA:41904]
  (3R)-hydroxyoctanoyl-[ACP] = (2E)-octenoyl-[ACP] + H2O [RHEA:41844]
  (3R)-hydroxydodecanoyl-[ACP] = (2E)-dodecenoyl-[ACP] + H2O [RHEA:41876]
  (2E)-butenoyl-[ACP] + NADPH + H(+) = butanoyl-[ACP] + NADP(+) [RHEA:41812]
  (3R)-hydroxybutanoyl-[ACP] = (2E)-butenoyl-[ACP] + H2O [RHEA:41808]
  (3R)-hydroxytetradecanoyl-[ACP] = (2E)-tetradecenoyl-[ACP] + H2O [RHEA:41892]
  3-oxohexanoyl-[ACP] + NADPH + H(+) = (3R)-hydroxyhexanoyl-[ACP] + NADP(+) [RHEA:41824]
  hexadecanoyl-[ACP] + malonyl-[ACP] + H(+) = 3-oxooctadecanoyl-[ACP] + holo-[ACP] + CO2 [RHEA:41916]
  3-oxooctanoyl-[ACP] + NADPH + H(+) = (3R)-hydroxyoctanoyl-[ACP] + NADP(+) [RHEA:41840]
  (3R)-hydroxyhexanoyl-[ACP] = (2E)-hexenoyl-[ACP] + H2O [RHEA:41828]
  3-oxodecanoyl-[ACP] + NADPH + H(+) = (3R)-hydroxydecanoyl-[ACP] + NADP(+) [RHEA:41856]
  (2E)-tetradecenoyl-[ACP] + NADPH + H(+) = tetradecanoyl-[ACP] + NADP(+) [RHEA:41896]
  (2E)-decenoyl-[ACP] + NADPH + H(+) = decanoyl-[ACP] + NADP(+) [RHEA:41864]
  (2E)-dodecenoyl-[ACP] + NADPH + H(+) = dodecanoyl-[ACP] + NADP(+) [RHEA:41880]
  acetyl-[ACP] + malonyl-[ACP] + H(+) = 3-oxobutanoyl-[ACP] + holo-[ACP] + CO2 [RHEA:41800]
  3-oxotetradecanoyl-[ACP] + NADPH + H(+) = (3R)-hydroxytetradecanoyl-[ACP] + NADP(+) [RHEA:41888]
  (2E)-octenoyl-[ACP] + NADPH + H(+) = octanoyl-[ACP] + NADP(+) [RHEA:41848]
  (3R)-hydroxyoctadecanoyl-[ACP] = (2E)-octadecenoyl-[ACP] + H2O [RHEA:41924]
  3-oxododecanoyl-[ACP] + NADPH + H(+) = (3R)-hydroxydodecanoyl-[ACP] + NADP(+) [RHEA:41872]
  (2E)-hexenoyl-[ACP] + NADPH + H(+) = hexanoyl-[ACP] + NADP(+) [RHEA:41832]
  (2E)-hexadecenoyl-[ACP] + NADPH + H(+) = hexadecanoyl-[ACP] + NADP(+) [RHEA:41912]
  hexadecanoyl-[ACP] + H2O = hexadecanoate + holo-[ACP] + H(+) [RHEA:41932]
  holo-[ACP] + acetyl-CoA = acetyl-[ACP] + CoA [RHEA:41788]
  (2E)-octadecenoyl-[ACP] + NADPH + H(+) = octadecanoyl-[ACP] + NADP(+) [RHEA:41928]
  tetradecanoyl-[ACP] + H2O = tetradecanoate + holo-[ACP] + H(+) [RHEA:30123]
  3-oxooctadecanoyl-[ACP] + NADPH + H(+) = (3R)-hydroxyoctadecanoyl-[ACP] + NADP(+) [RHEA:41920]
Member: 3-hydroxyacyl-[acyl-carrier-protein] dehydratase (EC 4.2.1.59); 3-oxoacyl-[acyl-carrier-protein] reductase (EC 1.1.1.100); beta-ketoacyl-[acyl-carrier-protein] synthase I (EC 2.3.1.41); [acyl-carrier-protein] S-malonyltransferase (EC 2.3.1.39); enoyl-[acyl-carrier-protein] reductase (NADPH, Re-specific) (EC 1.3.1.39); enoyl-[acyl-carrier-protein] reductase (EC 1.3.1.104); oleoyl-[acyl-carrier-protein] hydrolase (EC 3.1.2.14); [acyl-carrier-protein] S-acetyltransferase (EC 2.3.1.38). Genes: FASN (A0A8C6XNU8)
  a (3R)-hydroxyacyl-[ACP] = a (2E)-enoyl-[ACP] + H2O [RHEA:13097]
  (3R)-hydroxydecanoyl-[ACP] = (2E)-decenoyl-[ACP] + H2O [RHEA:41860]
  a (3R)-hydroxyacyl-[ACP] + NADP(+) = a 3-oxoacyl-[ACP] + NADPH + H(+) [RHEA:17397]
  a fatty acyl-[ACP] + malonyl-[ACP] + H(+) = a 3-oxoacyl-[ACP] + holo-[ACP] + CO2 [RHEA:22836]
  holo-[ACP] + malonyl-CoA = malonyl-[ACP] + CoA [RHEA:41792]
  octanoyl-[ACP] + malonyl-[ACP] + H(+) = 3-oxodecanoyl-[ACP] + holo-[ACP] + CO2 [RHEA:41852]
  dodecanoyl-[ACP] + malonyl-[ACP] + H(+) = 3-oxotetradecanoyl-[ACP] + holo-[ACP] + CO2 [RHEA:41884]
  tetradecanoyl-[ACP] + malonyl-[ACP] + H(+) = 3-oxohexadecanoyl-[ACP] + holo-[ACP] + CO2 [RHEA:41900]
  decanoyl-[ACP] + malonyl-[ACP] + H(+) = 3-oxododecanoyl-[ACP] + holo-[ACP] + CO2 [RHEA:41868]
  hexanoyl-[ACP] + malonyl-[ACP] + H(+) = 3-oxooctanoyl-[ACP] + holo-[ACP] + CO2 [RHEA:41836]
  butanoyl-[ACP] + malonyl-[ACP] + H(+) = 3-oxohexanoyl-[ACP] + holo-[ACP] + CO2 [RHEA:41820]
  a 2,3-saturated acyl-[ACP] + NADP(+) = a (2E)-enoyl-[ACP] + NADPH + H(+) [RHEA:22564]
  (3R)-hydroxyhexadecanoyl-[ACP] = (2E)-hexadecenoyl-[ACP] + H2O [RHEA:41908]
  (2E)-butenoyl-[ACP] + NADPH + H(+) = butanoyl-[ACP] + NADP(+) [RHEA:41812]
  3-oxobutanoyl-[ACP] + NADPH + H(+) = (3R)-hydroxybutanoyl-[ACP] + NADP(+) [RHEA:41804]
  (3R)-hydroxytetradecanoyl-[ACP] = (2E)-tetradecenoyl-[ACP] + H2O [RHEA:41892]
  3-oxohexadecanoyl-[ACP] + NADPH + H(+) = (3R)-hydroxyhexadecanoyl-[ACP] + NADP(+) [RHEA:41904]
  (3R)-hydroxyoctanoyl-[ACP] = (2E)-octenoyl-[ACP] + H2O [RHEA:41844]
  3-oxooctanoyl-[ACP] + NADPH + H(+) = (3R)-hydroxyoctanoyl-[ACP] + NADP(+) [RHEA:41840]
  (3R)-hydroxyhexanoyl-[ACP] = (2E)-hexenoyl-[ACP] + H2O [RHEA:41828]
  3-oxodecanoyl-[ACP] + NADPH + H(+) = (3R)-hydroxydecanoyl-[ACP] + NADP(+) [RHEA:41856]
  (3R)-hydroxydodecanoyl-[ACP] = (2E)-dodecenoyl-[ACP] + H2O [RHEA:41876]
  (3R)-hydroxybutanoyl-[ACP] = (2E)-butenoyl-[ACP] + H2O [RHEA:41808]
  3-oxohexanoyl-[ACP] + NADPH + H(+) = (3R)-hydroxyhexanoyl-[ACP] + NADP(+) [RHEA:41824]
  hexadecanoyl-[ACP] + malonyl-[ACP] + H(+) = 3-oxooctadecanoyl-[ACP] + holo-[ACP] + CO2 [RHEA:41916]
  (2E)-octenoyl-[ACP] + NADPH + H(+) = octanoyl-[ACP] + NADP(+) [RHEA:41848]
  (3R)-hydroxyoctadecanoyl-[ACP] = (2E)-octadecenoyl-[ACP] + H2O [RHEA:41924]
  (2E)-tetradecenoyl-[ACP] + NADPH + H(+) = tetradecanoyl-[ACP] + NADP(+) [RHEA:41896]
  3-oxododecanoyl-[ACP] + NADPH + H(+) = (3R)-hydroxydodecanoyl-[ACP] + NADP(+) [RHEA:41872]
  (2E)-octadecenoyl-[ACP] + NADPH + H(+) = octadecanoyl-[ACP] + NADP(+) [RHEA:41928]
  hexadecanoyl-[ACP] + H2O = hexadecanoate + holo-[ACP] + H(+) [RHEA:41932]
  3-oxooctadecanoyl-[ACP] + NADPH + H(+) = (3R)-hydroxyoctadecanoyl-[ACP] + NADP(+) [RHEA:41920]
  (2E)-hexenoyl-[ACP] + NADPH + H(+) = hexanoyl-[ACP] + NADP(+) [RHEA:41832]
  (2E)-hexadecenoyl-[ACP] + NADPH + H(+) = hexadecanoyl-[ACP] + NADP(+) [RHEA:41912]
  (2E)-decenoyl-[ACP] + NADPH + H(+) = decanoyl-[ACP] + NADP(+) [RHEA:41864]
  (2E)-dodecenoyl-[ACP] + NADPH + H(+) = dodecanoyl-[ACP] + NADP(+) [RHEA:41880]
  acetyl-[ACP] + malonyl-[ACP] + H(+) = 3-oxobutanoyl-[ACP] + holo-[ACP] + CO2 [RHEA:41800]
  3-oxotetradecanoyl-[ACP] + NADPH + H(+) = (3R)-hydroxytetradecanoyl-[ACP] + NADP(+) [RHEA:41888]
  tetradecanoyl-[ACP] + H2O = tetradecanoate + holo-[ACP] + H(+) [RHEA:30123]
  holo-[ACP] + acetyl-CoA = acetyl-[ACP] + CoA [RHEA:41788]
Member: 3-hydroxyacyl-[acyl-carrier-protein] dehydratase (EC 4.2.1.59); 3-oxoacyl-[acyl-carrier-protein] reductase (EC 1.1.1.100); beta-ketoacyl-[acyl-carrier-protein] synthase I (EC 2.3.1.41); [acyl-carrier-protein] S-malonyltransferase (EC 2.3.1.39); enoyl-[acyl-carrier-protein] reductase (NADPH, Re-specific) (EC 1.3.1.39); enoyl-[acyl-carrier-protein] reductase (EC 1.3.1.104); [acyl-carrier-protein] S-acetyltransferase (EC 2.3.1.38); oleoyl-[acyl-carrier-protein] hydrolase (EC 3.1.2.14). Genes: FASN (A0A8C6XRF2)
  a (3R)-hydroxyacyl-[ACP] = a (2E)-enoyl-[ACP] + H2O [RHEA:13097]
  (3R)-hydroxydecanoyl-[ACP] = (2E)-decenoyl-[ACP] + H2O [RHEA:41860]
  a (3R)-hydroxyacyl-[ACP] + NADP(+) = a 3-oxoacyl-[ACP] + NADPH + H(+) [RHEA:17397]
  a fatty acyl-[ACP] + malonyl-[ACP] + H(+) = a 3-oxoacyl-[ACP] + holo-[ACP] + CO2 [RHEA:22836]
  holo-[ACP] + malonyl-CoA = malonyl-[ACP] + CoA [RHEA:41792]
  dodecanoyl-[ACP] + malonyl-[ACP] + H(+) = 3-oxotetradecanoyl-[ACP] + holo-[ACP] + CO2 [RHEA:41884]
  octanoyl-[ACP] + malonyl-[ACP] + H(+) = 3-oxodecanoyl-[ACP] + holo-[ACP] + CO2 [RHEA:41852]
  hexanoyl-[ACP] + malonyl-[ACP] + H(+) = 3-oxooctanoyl-[ACP] + holo-[ACP] + CO2 [RHEA:41836]
  decanoyl-[ACP] + malonyl-[ACP] + H(+) = 3-oxododecanoyl-[ACP] + holo-[ACP] + CO2 [RHEA:41868]
  tetradecanoyl-[ACP] + malonyl-[ACP] + H(+) = 3-oxohexadecanoyl-[ACP] + holo-[ACP] + CO2 [RHEA:41900]
  butanoyl-[ACP] + malonyl-[ACP] + H(+) = 3-oxohexanoyl-[ACP] + holo-[ACP] + CO2 [RHEA:41820]
  a 2,3-saturated acyl-[ACP] + NADP(+) = a (2E)-enoyl-[ACP] + NADPH + H(+) [RHEA:22564]
  (3R)-hydroxyhexadecanoyl-[ACP] = (2E)-hexadecenoyl-[ACP] + H2O [RHEA:41908]
  (2E)-butenoyl-[ACP] + NADPH + H(+) = butanoyl-[ACP] + NADP(+) [RHEA:41812]
  (3R)-hydroxydodecanoyl-[ACP] = (2E)-dodecenoyl-[ACP] + H2O [RHEA:41876]
  3-oxohexadecanoyl-[ACP] + NADPH + H(+) = (3R)-hydroxyhexadecanoyl-[ACP] + NADP(+) [RHEA:41904]
  (3R)-hydroxyoctanoyl-[ACP] = (2E)-octenoyl-[ACP] + H2O [RHEA:41844]
  3-oxobutanoyl-[ACP] + NADPH + H(+) = (3R)-hydroxybutanoyl-[ACP] + NADP(+) [RHEA:41804]
  3-oxohexanoyl-[ACP] + NADPH + H(+) = (3R)-hydroxyhexanoyl-[ACP] + NADP(+) [RHEA:41824]
  hexadecanoyl-[ACP] + malonyl-[ACP] + H(+) = 3-oxooctadecanoyl-[ACP] + holo-[ACP] + CO2 [RHEA:41916]
  (3R)-hydroxybutanoyl-[ACP] = (2E)-butenoyl-[ACP] + H2O [RHEA:41808]
  3-oxooctanoyl-[ACP] + NADPH + H(+) = (3R)-hydroxyoctanoyl-[ACP] + NADP(+) [RHEA:41840]
  (3R)-hydroxytetradecanoyl-[ACP] = (2E)-tetradecenoyl-[ACP] + H2O [RHEA:41892]
  (3R)-hydroxyhexanoyl-[ACP] = (2E)-hexenoyl-[ACP] + H2O [RHEA:41828]
  3-oxodecanoyl-[ACP] + NADPH + H(+) = (3R)-hydroxydecanoyl-[ACP] + NADP(+) [RHEA:41856]
  acetyl-[ACP] + malonyl-[ACP] + H(+) = 3-oxobutanoyl-[ACP] + holo-[ACP] + CO2 [RHEA:41800]
  3-oxotetradecanoyl-[ACP] + NADPH + H(+) = (3R)-hydroxytetradecanoyl-[ACP] + NADP(+) [RHEA:41888]
  holo-[ACP] + acetyl-CoA = acetyl-[ACP] + CoA [RHEA:41788]
  (2E)-tetradecenoyl-[ACP] + NADPH + H(+) = tetradecanoyl-[ACP] + NADP(+) [RHEA:41896]
  3-oxododecanoyl-[ACP] + NADPH + H(+) = (3R)-hydroxydodecanoyl-[ACP] + NADP(+) [RHEA:41872]
  (2E)-decenoyl-[ACP] + NADPH + H(+) = decanoyl-[ACP] + NADP(+) [RHEA:41864]
  (2E)-dodecenoyl-[ACP] + NADPH + H(+) = dodecanoyl-[ACP] + NADP(+) [RHEA:41880]
  (2E)-octadecenoyl-[ACP] + NADPH + H(+) = octadecanoyl-[ACP] + NADP(+) [RHEA:41928]
  (2E)-hexenoyl-[ACP] + NADPH + H(+) = hexanoyl-[ACP] + NADP(+) [RHEA:41832]
  (2E)-hexadecenoyl-[ACP] + NADPH + H(+) = hexadecanoyl-[ACP] + NADP(+) [RHEA:41912]
  hexadecanoyl-[ACP] + H2O = hexadecanoate + holo-[ACP] + H(+) [RHEA:41932]
  (2E)-octenoyl-[ACP] + NADPH + H(+) = octanoyl-[ACP] + NADP(+) [RHEA:41848]
  (3R)-hydroxyoctadecanoyl-[ACP] = (2E)-octadecenoyl-[ACP] + H2O [RHEA:41924]
  3-oxooctadecanoyl-[ACP] + NADPH + H(+) = (3R)-hydroxyoctadecanoyl-[ACP] + NADP(+) [RHEA:41920]
  tetradecanoyl-[ACP] + H2O = tetradecanoate + holo-[ACP] + H(+) [RHEA:30123]
Member: 3-hydroxyacyl-[acyl-carrier-protein] dehydratase (EC 4.2.1.59); 3-oxoacyl-[acyl-carrier-protein] reductase (EC 1.1.1.100); beta-ketoacyl-[acyl-carrier-protein] synthase I (EC 2.3.1.41); [acyl-carrier-protein] S-malonyltransferase (EC 2.3.1.39); enoyl-[acyl-carrier-protein] reductase (NADPH, Re-specific) (EC 1.3.1.39); enoyl-[acyl-carrier-protein] reductase (EC 1.3.1.104); oleoyl-[acyl-carrier-protein] hydrolase (EC 3.1.2.14); [acyl-carrier-protein] S-acetyltransferase (EC 2.3.1.38). Genes: FASN (A0A8C6XNZ2)
  a (3R)-hydroxyacyl-[ACP] = a (2E)-enoyl-[ACP] + H2O [RHEA:13097]
  (3R)-hydroxydecanoyl-[ACP] = (2E)-decenoyl-[ACP] + H2O [RHEA:41860]
  a (3R)-hydroxyacyl-[ACP] + NADP(+) = a 3-oxoacyl-[ACP] + NADPH + H(+) [RHEA:17397]
  a fatty acyl-[ACP] + malonyl-[ACP] + H(+) = a 3-oxoacyl-[ACP] + holo-[ACP] + CO2 [RHEA:22836]
  holo-[ACP] + malonyl-CoA = malonyl-[ACP] + CoA [RHEA:41792]
  dodecanoyl-[ACP] + malonyl-[ACP] + H(+) = 3-oxotetradecanoyl-[ACP] + holo-[ACP] + CO2 [RHEA:41884]
  octanoyl-[ACP] + malonyl-[ACP] + H(+) = 3-oxodecanoyl-[ACP] + holo-[ACP] + CO2 [RHEA:41852]
  hexanoyl-[ACP] + malonyl-[ACP] + H(+) = 3-oxooctanoyl-[ACP] + holo-[ACP] + CO2 [RHEA:41836]
  decanoyl-[ACP] + malonyl-[ACP] + H(+) = 3-oxododecanoyl-[ACP] + holo-[ACP] + CO2 [RHEA:41868]
  tetradecanoyl-[ACP] + malonyl-[ACP] + H(+) = 3-oxohexadecanoyl-[ACP] + holo-[ACP] + CO2 [RHEA:41900]
  butanoyl-[ACP] + malonyl-[ACP] + H(+) = 3-oxohexanoyl-[ACP] + holo-[ACP] + CO2 [RHEA:41820]
  a 2,3-saturated acyl-[ACP] + NADP(+) = a (2E)-enoyl-[ACP] + NADPH + H(+) [RHEA:22564]
  (3R)-hydroxyhexadecanoyl-[ACP] = (2E)-hexadecenoyl-[ACP] + H2O [RHEA:41908]
  (2E)-butenoyl-[ACP] + NADPH + H(+) = butanoyl-[ACP] + NADP(+) [RHEA:41812]
  3-oxohexadecanoyl-[ACP] + NADPH + H(+) = (3R)-hydroxyhexadecanoyl-[ACP] + NADP(+) [RHEA:41904]
  (3R)-hydroxyoctanoyl-[ACP] = (2E)-octenoyl-[ACP] + H2O [RHEA:41844]
  3-oxobutanoyl-[ACP] + NADPH + H(+) = (3R)-hydroxybutanoyl-[ACP] + NADP(+) [RHEA:41804]
  (3R)-hydroxydodecanoyl-[ACP] = (2E)-dodecenoyl-[ACP] + H2O [RHEA:41876]
  3-oxohexanoyl-[ACP] + NADPH + H(+) = (3R)-hydroxyhexanoyl-[ACP] + NADP(+) [RHEA:41824]
  hexadecanoyl-[ACP] + malonyl-[ACP] + H(+) = 3-oxooctadecanoyl-[ACP] + holo-[ACP] + CO2 [RHEA:41916]
  (3R)-hydroxybutanoyl-[ACP] = (2E)-butenoyl-[ACP] + H2O [RHEA:41808]
  3-oxooctanoyl-[ACP] + NADPH + H(+) = (3R)-hydroxyoctanoyl-[ACP] + NADP(+) [RHEA:41840]
  (3R)-hydroxyhexanoyl-[ACP] = (2E)-hexenoyl-[ACP] + H2O [RHEA:41828]
  3-oxodecanoyl-[ACP] + NADPH + H(+) = (3R)-hydroxydecanoyl-[ACP] + NADP(+) [RHEA:41856]
  (3R)-hydroxytetradecanoyl-[ACP] = (2E)-tetradecenoyl-[ACP] + H2O [RHEA:41892]
  3-oxododecanoyl-[ACP] + NADPH + H(+) = (3R)-hydroxydodecanoyl-[ACP] + NADP(+) [RHEA:41872]
  (2E)-tetradecenoyl-[ACP] + NADPH + H(+) = tetradecanoyl-[ACP] + NADP(+) [RHEA:41896]
  (2E)-octenoyl-[ACP] + NADPH + H(+) = octanoyl-[ACP] + NADP(+) [RHEA:41848]
  (3R)-hydroxyoctadecanoyl-[ACP] = (2E)-octadecenoyl-[ACP] + H2O [RHEA:41924]
  (2E)-hexenoyl-[ACP] + NADPH + H(+) = hexanoyl-[ACP] + NADP(+) [RHEA:41832]
  (2E)-hexadecenoyl-[ACP] + NADPH + H(+) = hexadecanoyl-[ACP] + NADP(+) [RHEA:41912]
  (2E)-decenoyl-[ACP] + NADPH + H(+) = decanoyl-[ACP] + NADP(+) [RHEA:41864]
  (2E)-dodecenoyl-[ACP] + NADPH + H(+) = dodecanoyl-[ACP] + NADP(+) [RHEA:41880]
  acetyl-[ACP] + malonyl-[ACP] + H(+) = 3-oxobutanoyl-[ACP] + holo-[ACP] + CO2 [RHEA:41800]
  3-oxotetradecanoyl-[ACP] + NADPH + H(+) = (3R)-hydroxytetradecanoyl-[ACP] + NADP(+) [RHEA:41888]
  hexadecanoyl-[ACP] + H2O = hexadecanoate + holo-[ACP] + H(+) [RHEA:41932]
  holo-[ACP] + acetyl-CoA = acetyl-[ACP] + CoA [RHEA:41788]
  tetradecanoyl-[ACP] + H2O = tetradecanoate + holo-[ACP] + H(+) [RHEA:30123]
  (2E)-octadecenoyl-[ACP] + NADPH + H(+) = octadecanoyl-[ACP] + NADP(+) [RHEA:41928]
  3-oxooctadecanoyl-[ACP] + NADPH + H(+) = (3R)-hydroxyoctadecanoyl-[ACP] + NADP(+) [RHEA:41920]
Member: 3-hydroxyacyl-[acyl-carrier-protein] dehydratase (EC 4.2.1.59); 3-oxoacyl-[acyl-carrier-protein] reductase (EC 1.1.1.100); beta-ketoacyl-[acyl-carrier-protein] synthase I (EC 2.3.1.41); [acyl-carrier-protein] S-malonyltransferase (EC 2.3.1.39); enoyl-[acyl-carrier-protein] reductase (NADPH, Re-specific) (EC 1.3.1.39); enoyl-[acyl-carrier-protein] reductase (EC 1.3.1.104); oleoyl-[acyl-carrier-protein] hydrolase (EC 3.1.2.14); [acyl-carrier-protein] S-acetyltransferase (EC 2.3.1.38). Genes: FASN (A0A8C6XPU8)
  a (3R)-hydroxyacyl-[ACP] = a (2E)-enoyl-[ACP] + H2O [RHEA:13097]
  (3R)-hydroxydecanoyl-[ACP] = (2E)-decenoyl-[ACP] + H2O [RHEA:41860]
  a (3R)-hydroxyacyl-[ACP] + NADP(+) = a 3-oxoacyl-[ACP] + NADPH + H(+) [RHEA:17397]
  a fatty acyl-[ACP] + malonyl-[ACP] + H(+) = a 3-oxoacyl-[ACP] + holo-[ACP] + CO2 [RHEA:22836]
  holo-[ACP] + malonyl-CoA = malonyl-[ACP] + CoA [RHEA:41792]
  dodecanoyl-[ACP] + malonyl-[ACP] + H(+) = 3-oxotetradecanoyl-[ACP] + holo-[ACP] + CO2 [RHEA:41884]
  octanoyl-[ACP] + malonyl-[ACP] + H(+) = 3-oxodecanoyl-[ACP] + holo-[ACP] + CO2 [RHEA:41852]
  decanoyl-[ACP] + malonyl-[ACP] + H(+) = 3-oxododecanoyl-[ACP] + holo-[ACP] + CO2 [RHEA:41868]
  hexanoyl-[ACP] + malonyl-[ACP] + H(+) = 3-oxooctanoyl-[ACP] + holo-[ACP] + CO2 [RHEA:41836]
  tetradecanoyl-[ACP] + malonyl-[ACP] + H(+) = 3-oxohexadecanoyl-[ACP] + holo-[ACP] + CO2 [RHEA:41900]
  butanoyl-[ACP] + malonyl-[ACP] + H(+) = 3-oxohexanoyl-[ACP] + holo-[ACP] + CO2 [RHEA:41820]
  a 2,3-saturated acyl-[ACP] + NADP(+) = a (2E)-enoyl-[ACP] + NADPH + H(+) [RHEA:22564]
  (3R)-hydroxyhexadecanoyl-[ACP] = (2E)-hexadecenoyl-[ACP] + H2O [RHEA:41908]
  (3R)-hydroxyoctanoyl-[ACP] = (2E)-octenoyl-[ACP] + H2O [RHEA:41844]
  (3R)-hydroxydodecanoyl-[ACP] = (2E)-dodecenoyl-[ACP] + H2O [RHEA:41876]
  3-oxohexadecanoyl-[ACP] + NADPH + H(+) = (3R)-hydroxyhexadecanoyl-[ACP] + NADP(+) [RHEA:41904]
  (2E)-butenoyl-[ACP] + NADPH + H(+) = butanoyl-[ACP] + NADP(+) [RHEA:41812]
  3-oxohexanoyl-[ACP] + NADPH + H(+) = (3R)-hydroxyhexanoyl-[ACP] + NADP(+) [RHEA:41824]
  hexadecanoyl-[ACP] + malonyl-[ACP] + H(+) = 3-oxooctadecanoyl-[ACP] + holo-[ACP] + CO2 [RHEA:41916]
  (3R)-hydroxybutanoyl-[ACP] = (2E)-butenoyl-[ACP] + H2O [RHEA:41808]
  3-oxobutanoyl-[ACP] + NADPH + H(+) = (3R)-hydroxybutanoyl-[ACP] + NADP(+) [RHEA:41804]
  (3R)-hydroxytetradecanoyl-[ACP] = (2E)-tetradecenoyl-[ACP] + H2O [RHEA:41892]
  3-oxooctanoyl-[ACP] + NADPH + H(+) = (3R)-hydroxyoctanoyl-[ACP] + NADP(+) [RHEA:41840]
  (3R)-hydroxyhexanoyl-[ACP] = (2E)-hexenoyl-[ACP] + H2O [RHEA:41828]
  3-oxodecanoyl-[ACP] + NADPH + H(+) = (3R)-hydroxydecanoyl-[ACP] + NADP(+) [RHEA:41856]
  (2E)-octadecenoyl-[ACP] + NADPH + H(+) = octadecanoyl-[ACP] + NADP(+) [RHEA:41928]
  (2E)-decenoyl-[ACP] + NADPH + H(+) = decanoyl-[ACP] + NADP(+) [RHEA:41864]
  (2E)-dodecenoyl-[ACP] + NADPH + H(+) = dodecanoyl-[ACP] + NADP(+) [RHEA:41880]
  (2E)-tetradecenoyl-[ACP] + NADPH + H(+) = tetradecanoyl-[ACP] + NADP(+) [RHEA:41896]
  acetyl-[ACP] + malonyl-[ACP] + H(+) = 3-oxobutanoyl-[ACP] + holo-[ACP] + CO2 [RHEA:41800]
  3-oxotetradecanoyl-[ACP] + NADPH + H(+) = (3R)-hydroxytetradecanoyl-[ACP] + NADP(+) [RHEA:41888]
  (2E)-octenoyl-[ACP] + NADPH + H(+) = octanoyl-[ACP] + NADP(+) [RHEA:41848]
  (3R)-hydroxyoctadecanoyl-[ACP] = (2E)-octadecenoyl-[ACP] + H2O [RHEA:41924]
  tetradecanoyl-[ACP] + H2O = tetradecanoate + holo-[ACP] + H(+) [RHEA:30123]
  (2E)-hexenoyl-[ACP] + NADPH + H(+) = hexanoyl-[ACP] + NADP(+) [RHEA:41832]
  (2E)-hexadecenoyl-[ACP] + NADPH + H(+) = hexadecanoyl-[ACP] + NADP(+) [RHEA:41912]
  holo-[ACP] + acetyl-CoA = acetyl-[ACP] + CoA [RHEA:41788]
  hexadecanoyl-[ACP] + H2O = hexadecanoate + holo-[ACP] + H(+) [RHEA:41932]
  3-oxooctadecanoyl-[ACP] + NADPH + H(+) = (3R)-hydroxyoctadecanoyl-[ACP] + NADP(+) [RHEA:41920]
  3-oxododecanoyl-[ACP] + NADPH + H(+) = (3R)-hydroxydodecanoyl-[ACP] + NADP(+) [RHEA:41872]
